Serine biosynthesis in Mixta gaviniae DSM 22758

Genome GCF_002953195.1 (Gammaproteobacteria); 4 of 4 orthologous groups present.

- SerA, Phosphoglycerate dehydrogenase (COG0111; EC 1.1.1.95): C2E15_RS09165 (WP_104957091.1, 313 aa), C2E15_RS14645 (WP_104958027.1, 377 aa), C2E15_RS17280 (WP_104958460.1, 412 aa)
- SerC, Phosphoserine aminotransferase (COG1932; EC 2.6.1.52): C2E15_RS07625 (WP_104956834.1, 361 aa)
- SerB, Phosphoserine phosphatase (COG0560; EC 3.1.3.3): C2E15_RS03930 (WP_104956209.1, 325 aa), C2E15_RS07370 (WP_104956792.1, 218 aa), C2E15_RS16055 (WP_104958258.1, 211 aa)
- GlyA, Glycine/serine hydroxymethyltransferase (COG0112; EC 2.1.2.1): C2E15_RS16005 (WP_104958249.1, 417 aa)
